Organism: Rattus norvegicus (translated from human by orthology)
Modification: acetylation

Substrates and sites (the sources may list a subunit or partner of the modifying enzyme):
1. H3-3b: Lys10 [SIGNOR; PMID 34811519]; Lys15 [SIGNOR; PMID 34811519]
2. Q6LED0: Lys10 [SIGNOR; PMID 34811519]; Lys15 [SIGNOR; PMID 34811519]

Enzyme: Taf2